A KEGG organism pathway
Organism: Rickettsia asembonensis (Prokaryotes > Bacteria > Alphaproteobacteria > Rickettsia)
Genes are placed on KEGG's reference pathway by orthology. The organism may not use every step.
Only part of this genome's gene assignments is listed here.

Genes
* PG979_001020: tRNA-specific 2-thiouridylase MnmA [K00566; EC 2.8.1.13]

Name of this pathway: Sulfur relay system - Rickettsia asembonensis
KEGG pathway rase04122
Class: Genetic Information Processing > Folding, sorting and degradation
